Organism: Trichoderma atroviride IMI 206040. Proteins placed by automatic annotation (unreviewed entries).

Member: tRNA (guanine(46)-N(7))-methyltransferase (EC 2.1.1.33). Genes: TRM8 (TRIATDRAFT_154987, G9NMX8)
  guanosine(46) in tRNA + S-adenosyl-L-methionine = N(7)-methylguanosine(46) in tRNA + S-adenosyl-L-homocysteine [RHEA:42708]

Pathway: N(7)-methylguanine-tRNA biosynthesis (trna modification) in Trichoderma atroviride IMI 206040.
